Lipoprotein biosynthesis (signal peptide cleavage) in Kyrpidia tusciae DSM 2912

Class: Protein modification. Proteins placed by automatic annotation (unreviewed entries).

Other members. Genes: lspA (Btus_1332, D5WXZ6)
